Ribosome - Pullulanibacillus sp. KACC 23026
KEGG pathway puk03010
Organism: Pullulanibacillus sp. KACC 23026 (Prokaryotes > Bacteria > Bacilli > Pullulanibacillus)
Projected from a reference pathway through KEGG orthologs, so not all of it need apply to this organism.
Class: Genetic Information Processing > Translation

Genes
rpsA (PU629_14615): 30S ribosomal protein S1 [K02945]
rpsB (PU629_15730): 30S ribosomal protein S2 [K02967]
rpsC (PU629_21735): 30S ribosomal protein S3 [K02982]
rpsD (PU629_05765): 30S ribosomal protein S4 [K02986]
rpsE (PU629_21680): 30S ribosomal protein S5 [K02988]
rpsF (PU629_00105): 30S ribosomal protein S6 [K02990]
rpsG (PU629_21785): 30S ribosomal protein S7 [K02992]
rpsH (PU629_21695): 30S ribosomal protein S8 [K02994]
rpsI (PU629_21585): 30S ribosomal protein S9 [K02996]
rpsJ (PU629_21770): 30S ribosomal protein S10 [K02946]
rpsK (PU629_21630): 30S ribosomal protein S11 [K02948]
rpsL (PU629_21790): 30S ribosomal protein S12 [K02950]
rpsM (PU629_21635): 30S ribosomal protein S13 [K02952]
PU629_21700: type Z 30S ribosomal protein S14 [K02954]
rpsO (PU629_15635): 30S ribosomal protein S15 [K02956]
rpsP (PU629_15815): 30S ribosomal protein S16 [K02959]
rpsQ (PU629_21720): 30S ribosomal protein S17 [K02961]
rpsR (PU629_00115): 30S ribosomal protein S18 [K02963]
rpsS (PU629_21745): 30S ribosomal protein S19 [K02965]
rpsT (PU629_07580): 30S ribosomal protein S20 [K02968]
rpsU (PU629_07650): 30S ribosomal protein S21 [K02970]
rplA (PU629_21825): 50S ribosomal protein L1 [K02863]
rplB (PU629_21750): 50S ribosomal protein L2 [K02886]
rplC (PU629_21765): 50S ribosomal protein L3 [K02906]
rplD (PU629_21760): 50S ribosomal protein L4 [K02926]
rplE (PU629_21705): 50S ribosomal protein L5 [K02931]
rplF (PU629_21690): 50S ribosomal protein L6 [K02933]
rplL (PU629_21815): 50S ribosomal protein L7/L12 [K02935]
rplI (PU629_00145): 50S ribosomal protein L9 [K02939]
rplJ (PU629_21820): 50S ribosomal protein L10 [K02864]
rplK (PU629_21830): 50S ribosomal protein L11 [K02867]
rplM (PU629_21590): 50S ribosomal protein L13 [K02871]
rplN (PU629_21715): 50S ribosomal protein L14 [K02874]
rplO (PU629_21670): 50S ribosomal protein L15 [K02876]
rplP (PU629_21730): 50S ribosomal protein L16 [K02878]
rplQ (PU629_21620): 50S ribosomal protein L17 [K02879]
rplR (PU629_21685): 50S ribosomal protein L18 [K02881]
rplS (PU629_15795): 50S ribosomal protein L19 [K02884]
rplT (PU629_06015): 50S ribosomal protein L20 [K02887]
rplU (PU629_06730): 50S ribosomal protein L21 [K02888]
rplV (PU629_21740): 50S ribosomal protein L22 [K02890]
rplW (PU629_21755): 50S ribosomal protein L23 [K02892]
rplX (PU629_21710): 50S ribosomal protein L24 [K02895]
PU629_22140: 50S ribosomal protein L25/general stress protein Ctc [K02897]
rpmA (PU629_06740): 50S ribosomal protein L27 [K02899]
rpmB (PU629_15900): 50S ribosomal protein L28 [K02902]
rpmC (PU629_21725): 50S ribosomal protein L29 [K02904]
rpmD (PU629_21675): 50S ribosomal protein L30 [K02907]
rpmE (PU629_01680): 50S ribosomal protein L31 [K02909]
rpmF (PU629_16215): 50S ribosomal protein L32 [K02911]
rpmG (PU629_07895): 50S ribosomal protein L33 [K02913]
rpmG (PU629_21845): 50S ribosomal protein L33 [K02913]
rpmH (PU629_00010): 50S ribosomal protein L34 [K02914]
rpmI (PU629_06010): 50S ribosomal protein L35 [K02916]
rpmJ (PU629_21640): 50S ribosomal protein L36 [K02919]
PU629_21795: 50S ribosomal protein L7ae-like protein [K07590]
PU629_21995: 23S ribosomal RNA [K01980]
rrf (PU629_08475): 5S ribosomal RNA [K01985]
